Chlorophyll degradation in Vitis vinifera

Class: Porphyrin-containing compound metabolism. Proteins placed by automatic annotation (unreviewed entries).

Member: chlorophyllase (EC 3.1.1.14). Genes: VIT_05s0020g04040 (D7T734), VIT_07s0151g00130 (F6HI76)
  a chlorophyll + H2O = a chlorophyllide + phytol + H(+) [RHEA:19605]
Other members. Genes: VIT_07s0151g00210 (A0ACM8QPF2)
